One subsystem of phaeogem Pleurocladia lacustris, a genome-scale metabolic model of Pleurocladia lacustris: 4 reactions and 26 genes.

reaction | equation | compartment | EC | gene rule | PMID
sn-Glycerol-3-phosphate:NAD+ 2-oxidoreductase | glycerone phosphate + NAD(P)H + H+ → sn-glycerol 3-phosphate + NAD(P)+ | cytosol | - | P_lacustris_contig1272_1975_1 | -
stearoyl-glycerol-3-phosphate O-acyltransferase | an acyl-CoA + sn-glycerol 3-phosphate → a 2-lysophosphatidate + CoA | cytosol | - | (P_lacustris_contig2197_6472_1 and P_lacustris_contig1510_3437_1) or (P_lacustris_contig751_14129_1) or (P_lacustris_contig1510_3437_1) or (P_lacustris_contig2197_6472_1) or (P_lacustris_contig1324_2310_1) or (P_lacustris_contig2385_7155_1 and P_lacustris_contig2385_7154_1) or (P_lacustris_contig994_16226_1) | -
1-acylglycerol-3-phosphate O-acyltransferase | an acyl-CoA + a 2-lysophosphatidate → a phosphatidate + CoA | cytosol | - | (P_lacustris_contig22_6495_1) or (P_lacustris_contig455_10748_1) or (P_lacustris_contig94_15801_1) or (P_lacustris_contig140_2818_1) or (P_lacustris_contig564_12093_1) or (P_lacustris_contig287_8316_1) or (P_lacustris_contig246_7403_1) or (P_lacustris_contig513_11515_1) or (P_lacustris_contig495_11253_1) or (P_lacustris_contig1346_2446_1) or (P_lacustris_contig97_16023_1) or (P_lacustris_contig455_10747_1) or (P_lacustris_contig455_10747_1 and P_lacustris_contig455_10748_1) or (P_lacustris_contig2385_7155_1 and P_lacustris_contig2385_7154_1) or (P_lacustris_contig2385_7153_1) | -
phosphatidate cytidylyltransferase | CTP + a phosphatidate + H+ → a CDP-diacylglycerol + diphosphate | cytosol | - | (P_lacustris_contig69_13488_1) or (P_lacustris_contig168_4301_1) or (P_lacustris_contig1051_489_1) or (P_lacustris_contig753_14152_1) or (P_lacustris_contig1051_489_1 and P_lacustris_contig168_4301_1) or (P_lacustris_contig28_8187_1) | -

Subsystem: CDP-diacylglycerol biosynthesis I